Pathway: D-Amino acid metabolism - Nostocoides sp. HKS02
KEGG pathway teh00470
Organism: Nostocoides sp. HKS02 (Prokaryotes > Bacteria > Actinomycetota > Nostocoides)
Derived from the reference map by orthology, which does not show that the pathway is active here.
Class: Metabolism > Metabolism of other amino acids

## Reactions
- D-Arginine => D-Ornithine. D-Arginine + H2O <=> D-Ornithine + Urea (R02458, EC 3.5.3.10). Catalysed by guanidinobutyrase / D-arginase: speB (GKE56_13900).
- L-Alanine <=> D-Alanine (R00401, EC 5.1.1.1). Catalysed by alanine racemase: GKE56_16300.
- D-Alanine => D-Alanyl-D-alanine. ATP + 2 D-Alanine <=> ADP + Orthophosphate + D-Alanyl-D-alanine (R01150, EC 6.3.2.4). Catalysed by D-alanine-D-alanine ligase: GKE56_08175.
- D-Glutamine => D-Glutamate. D-Glutamine + H2O <=> D-Glutamate + Ammonia (R01579, EC 3.5.1.2). Catalysed by phosphoribosylformylglycinamidine synthase subunit PurQ / glutaminase: purQ (GKE56_13745).
- D-Glutamate => UDP-N-acetylmuramoyl-L-alanyl-D-glutamate. ATP + UDP-N-acetylmuramoyl-L-alanine + D-Glutamate <=> ADP + Orthophosphate + UDP-N-acetylmuramoyl-L-alanyl-D-glutamate (R02783, EC 6.3.2.9). Catalysed by UDP-N-acetylmuramoylalanine--D-glutamate ligase: GKE56_06805.
- L-Glutamate <=> D-Glutamate (R00260, EC 5.1.1.3). Catalysed by glutamate racemase: GKE56_01755.
- D-Phenylalanine => Phenylpyruvate. D-Phenylalanine + H2O + Quinone <=> Phenylpyruvate + Ammonia + Hydroquinone (R01374, EC 1.4.5.1). Catalysed by D-amino-acid dehydrogenase: GKE56_13340.
- LL-2,6-Diaminoheptanedioate <=> meso-2,6-Diaminoheptanedioate (R02735, EC 5.1.1.7). Catalysed by diaminopimelate epimerase: GKE56_02495.
- meso-2,6-Diaminoheptanedioate => L-Lysine. meso-2,6-Diaminoheptanedioate <=> L-Lysine + CO2 (R00451, EC 4.1.1.20). Catalysed by diaminopimelate decarboxylase: lysA (GKE56_08595).
- D-Lysine <=> (2R,5S)-2,5-Diaminohexanoate (R02852, EC 5.4.3.3). Catalysed by beta-lysine 5,6-aminomutase alpha subunit: GKE56_04785; beta-lysine 5,6-aminomutase beta subunit: GKE56_04790.
